Organism: Anthoceros agrestis
Source: MapMan bin assignment (PLAZA 5.0)

Genes assigned to this bin (1):
- AagrBONN_evm.TU.Sc2ySwM_344.4431

MapMan bin: DNA damage response > nucleotide excision repair (NER) > multi-functional TFIIh complex > core module > subunit SSL1
Identifier: 14.6.3.2.2
Parent bin: DNA damage response > nucleotide excision repair (NER) > multi-functional TFIIh complex > core module
